# Steroid degradation - Flammeovirgaceae bacterium
KEGG pathway fbt00984
Organism: Flammeovirgaceae bacterium (Prokaryotes > Bacteria > Bacteroidota > unclassified Flammeovirgaceae)
The steps and any description are KEGG's general ones. This genome's genes are matched to them by orthology.
Class: Metabolism > Xenobiotics biodegradation and metabolism

[Reactions]
  Cholesterol => Cholest-4-en-3-one. Cholesterol + Oxygen <=> Cholest-4-en-3-one + Hydrogen peroxide (R01459, EC 1.1.3.6). Catalysed by cholesterol oxidase: D770_14115.
  3-[(3aS,4S,5R,7aS)-5-Hydroxy-7a-methyl-1-oxooctahydro-1H-inden-4-yl]-3-oxopropanoyl-CoA => Acetyl-CoA + (3aS,4S,5R,7aS)-5-Hydroxy-7a-methyl-1-oxooctahydro-1H-indene-4-carboxyl-CoA. 3-[(3aS,4S,5R,7aS)-5-Hydroxy-7a-methyl-1-oxooctahydro-1H-inden-4-yl]-3-oxopropanoyl-CoA + CoA <=> (3aS,4S,5R,7aS)-5-Hydroxy-7a-methyl-1-oxooctahydro-1H-indene-4-carboxyl-CoA + Acetyl-CoA (R13479, EC 2.3.1.16). Catalysed by acetyl-CoA acyltransferase: D770_16420.
  9-Carboxy-6-methyl-3,7-dioxononanoyl-CoA => Acetyl-CoA + 7-Carboxy-4-methyl-5-oxoheptanoyl-CoA. 9-Carboxy-6-methyl-3,7-dioxononanoyl-CoA + CoA <=> 7-Carboxy-4-methyl-5-oxoheptanoyl-CoA + Acetyl-CoA (R13483, EC 2.3.1.16). Catalysed by acetyl-CoA acyltransferase: D770_16420.
  3,24-Dioxocholest-4-en-26-oyl-CoA => Propanoyl-CoA + 3-Oxochol-4-en-24-oyl-CoA. 3,24-Dioxocholest-4-en-26-oyl-CoA + CoA <=> 3-Oxochol-4-en-24-oyl-CoA + Propanoyl-CoA (R13467, EC 2.3.1.16). Catalysed by acetyl-CoA acyltransferase: D770_16420.
  3,22-Dioxochol-4-en-24-oyl-CoA => Acetyl-CoA + 3-Oxopregnene-20-carboxyl-CoA. 3,22-Dioxochol-4-en-24-oyl-CoA + CoA <=> 3-Oxopregnene-20-carboxyl-CoA + Acetyl-CoA (R13471, EC 2.3.1.16). Catalysed by acetyl-CoA acyltransferase: D770_16420.
